Pathway: penbutolol pharmacodynamics pathway
Species: Ictidomys tridecemlineatus
Database: Rat Genome Database Pathway Ontology annotations
Description: The pathway of penbutolol-target interaction and of the biochemical or physiological responses to drug. The drug is non-selective blocker of adrenergic receptor beta. Genetic variations can cause differences in the response of the organism to the drug.
Identifier: PW:0002239
Parent terms: is a penbutolol drug pathway
Evidence codes: ISO sequence orthology

Genes annotated directly: ISO from SMPDB (59):
Tpm2, Adrb1, Atp1b1, Slc8a1, Dlg1, Kcnk1, LOC101966570, Prkar1a, Cacnb1, Tnnc2, Kcnh2, Cacna1g, Abcc8, Kcna5, Cacna1c, Itpr1, Atp1b4, Mylk, Tnni3, Abcc9, Kcnj4, Atp1a1, Tnni1, Cacna1h, Kcnj5,
Tnnt2, Snta1, Atp1a3, Kcnd3, Tnnt3, Chrm2, Tnnt1, Kcnj11, Kcnj8, Atp2a2, Prkaca, Scn5a, Kcnip2, Fxyd2, Kcnj3, LOC101966280, Ryr2, Calm1, Sntb1, Atp1b3, Atp1b2, Tpm1, Cacna2d2, Tnnc1, Tnni2,
Agtr1, Hcn4, Pln, Sntb2, Kcnj2, Plcb1, Kcne1, Kcnq1, Kcne2
